Pathway: Phosphotransferase system (PTS) - Acetilactobacillus jinshanensis
KEGG pathway lji02060
Organism: Acetilactobacillus jinshanensis (Prokaryotes > Bacteria > Bacilli > Acetilactobacillus)
Derived from the reference map by orthology, which does not show that the pathway is active here.
Class: Environmental Information Processing > Membrane transport

## Interactions and regulation (reference wiring, genes placed by orthology)
  ptsP activates ELX58_01600 [ptsH] by phosphorylation.

## Genes
  ptsP (ELX58_01605): phosphoenolpyruvate--protein phosphotransferase [K08483; EC 2.7.3.9]
  ELX58_01600: phosphocarrier protein HPr [K02784]
